Organism: Mus musculus (translated from human by orthology)

Regulation collected from pathway and interaction resources:
- Ero1a (ERO1-like protein alpha) activates [this gene product] [BioGRID, HINT, HPRD, SIGNOR; PMID 36427672, 11847130, 33961781]
- Ero1b (ERO1-like protein beta) activates [this gene product] [HPRD, SIGNOR; PMID 11847130]
- Signalling regulators without a cited paper, each activates [this gene product]: Pclaf [Wang]
- Ar (Androgen receptor) regulates transcription of [this gene product] [HTRIdb; PMID 20610535]
- Foxp3 (Forkhead box protein P3) regulates transcription of [this gene product] [HTRIdb; PMID 20554955]

Target: Erp44
Identifier: Q9D1Q6
Protein name: Endoplasmic reticulum resident protein 44